Clusters of the STRING functional association network
Organism: Lacticaseibacillus rhamnosus

Diacylglycerol/lipid kinase, and Lysyltransferase activity: AQG71621.1, AQG71880.1, AQG72450.1, AQG74058.1, AQG74059.1, mprF-2
Glycosyl transferase family 8, and Phosphate acyltransferases: AQG71596.1, AQG71597.1, AQG71598.1, AQG71599.1, AQG71600.1
Mixed, incl. Alditol catabolic process, and Phosphoric diester hydrolase activity: plsY, plsC, plsX, AQG72278.1, glpK, AQG73198.1, AQG73339.1, AQG73480.1, AQG73790.1, AQG73902.1, AQG73903.1, glpK-2, AQG74042.1
Alditol catabolic process, and Aquaporin-like: glpK, AQG73339.1, AQG73790.1, AQG73902.1, AQG73903.1, glpK-2
Mixed, incl. glycerol-3-phosphate dehydrogenase complex, and HPr(Ser) kinase/phosphorylase-like, N-terminal domain superfamily: AQG71520.1, AQG71521.1, AQG71522.1, hprK, lgt, gpsA
Mixed, incl. Sulfur relay system, and NlpA lipoprotein: AQG71770.1, metQ_3, metN, metP, AQG71774.1, AQG71775.1, AQG71776.1, nifU, AQG71778.1, AQG71779.1, AQG71832.1, thiI, AQG71868.1, AQG71869.1, AQG71870.1, AQG71871.1, iscS_2, mnmA, AQG72055.1, AQG72238.1, AQG73337.1, AQG73785.1
Mixed, incl. Iron-sulfur cluster assembly, and NlpA lipoprotein: AQG71770.1, metQ_3, metN, metP, AQG71774.1, AQG71775.1, AQG71776.1, nifU, AQG71778.1, AQG71779.1, AQG72055.1, AQG73337.1, AQG73785.1
Iron-sulfur cluster assembly, and Sulfurtransferase activity: AQG71774.1, AQG71775.1, AQG71776.1, nifU, AQG71778.1
NlpA lipoprotein, and Sulfur amino acid transport: metQ_3, metN, metP, AQG73337.1, AQG73785.1
Sulfur relay system: AQG71832.1, thiI, iscS_2, mnmA, AQG72238.1
Mixed, incl. rRNA processing, and Chromosome partition: AQG71469.1, AQG71470.1, AQG71471.1, yvcJ, AQG71533.1, whiA, AQG71535.1, AQG71553.1, rnjA, AQG71882.1, AQG71883.1, AQG71906.1, rnj, AQG71935.1, AQG71939.1, AQG71940.1, xerD, ribT, scpA, scpB, rluB, AQG71946.1, AQG72245.1, ykhA, AQG72438.1, AQG72494.1, brpA_3, rpoE, AQG73066.1, AQG73232.1
Mixed, incl. Ribonuclease J, domain 2, and AAA domain: yvcJ, AQG71533.1, whiA, AQG71535.1, AQG71553.1, rnjA, AQG71882.1, AQG71883.1, AQG71906.1, rnj, AQG72245.1, ykhA, AQG72438.1, AQG72494.1, brpA_3, rpoE, AQG73066.1, AQG73232.1
Mixed, incl. Ribonuclease J, domain 2, and AAA domain: AQG71553.1, rnjA, AQG71882.1, AQG71883.1, AQG71906.1, rnj, ykhA, AQG72438.1, rpoE, AQG73066.1
AAA domain, and RNA polymerase complex: AQG71882.1, ykhA, AQG72438.1, rpoE, AQG73066.1
LytR_cpsA_psr family, and Regulation of catabolic process: yvcJ, AQG71533.1, whiA, AQG72494.1, brpA_3
Mixed, incl. Chromosome partition, and Pseudouridine synthase, RsuA/RluB/E/F: AQG71469.1, AQG71470.1, AQG71471.1, AQG71935.1, AQG71939.1, AQG71940.1, xerD, ribT, scpA, scpB, rluB, AQG71946.1
Mixed, incl. Chromosome partition, and Pseudouridine synthase, RsuA/RluB/E/F: AQG71939.1, AQG71940.1, xerD, ribT, scpA, scpB, rluB
Mixed, incl. L28p-like, and Zinc-binding ribosomal protein: rpsT, rpmF, rpsU, rpsP, rpmB, rpmA, rplU, rpmG, rpmE2, rpmH
Mixed, incl. Helix_turn_helix, mercury resistance, and BRCT domain: AQG71785.1, AQG72257.1, AQG72259.1, AQG72863.1, AWJ15_08345, AQG72975.1, AQG72976.1, AQG72977.1, AQG73068.1, AQG73212.1, AQG73213.1, AQG73214.1, AQG74172.1
Mixed, incl. Endonuclease/exonuclease/phosphatase superfamily, and DHHA1 domain: AQG73068.1, AQG73212.1, AQG73213.1, AQG73214.1, AQG74172.1
Mixed, incl. Cold shock, CspA, and Cell aggregation: AQG71660.1, AQG71662.1, AQG71663.1, cspB, ndoA, AQG74160.1, AQG72930.1, acpS, AQG72934.1, AQG73019.1, mscL
Mixed, incl. PLP-binding barrel, and Arc-type ribbon-helix-helix: ndoA, AQG74160.1, AQG72930.1, acpS, AQG72934.1
Mixed, incl. L28p-like, and Zinc-binding ribosomal protein: rpsT, rpmF, rpsU, rpmB, rplU
Mixed, incl. LysR substrate binding domain, and Peptidase C26: AQG71824.1, AQG71825.1, AQG71826.1, AQG71932.1, AQG71962.1, AQG72031.1, AQG73059.1, AQG73067.1, gltC, AQG73083.1, AQG73216.1, AQG73524.1, AQG73810.1, AQG73811.1, AQG73812.1, AQG73813.1, AQG73814.1, AQG73815.1, AQG73831.1, AQG73832.1, AQG73833.1, AQG73834.1, AQG73835.1, AQG73836.1, AQG73837.1, AQG73838.1, AQG73839.1, AQG73974.1
Mixed, incl. LysR substrate binding domain, and Shikimate metabolic process: AQG72031.1, AQG73067.1, AQG73524.1, AQG73831.1, AQG73832.1, AQG73833.1, AQG73834.1, AQG73835.1, AQG73836.1, AQG73837.1, AQG73838.1, AQG73839.1, AQG73974.1
Mixed, incl. Shikimate metabolic process, and Xylose isomerase-like TIM barrel: AQG73833.1, AQG73834.1, AQG73835.1, AQG73837.1, AQG73838.1, AQG73839.1
Mixed, incl. Peptidase C26, and Amino acid permease: AQG71824.1, AQG71825.1, AQG71826.1, AQG71932.1, AQG71962.1, AQG73810.1, AQG73811.1, AQG73812.1, AQG73813.1, AQG73814.1, AQG73815.1
Mixed, incl. Amidohydrolase, and Ammonia ligase activity: AQG71932.1, AQG71962.1, AQG73812.1, AQG73813.1, AQG73814.1, AQG73815.1
Mixed, incl. Beta-lactamase, and Lipoteichoic acid metabolic process: AQG71745.1, AQG72333.1, AQG72335.1, AQG72583.1, yhhT_3, AQG72585.1, AQG72695.1, AQG72696.1, mprF, AQG72719.1, AQG73204.1, AQG73205.1, AQG73206.1, murQ, AQG73207.1, AQG73211.1, AQG73807.1, AQG73920.1, AQG73921.1, AQG73993.1, AQG73994.1, AQG74021.1, dltA, dltB, dltC, dltD
Mixed, incl. Beta-lactamase-related, and Lipoteichoic acid metabolic process: AQG72333.1, AQG72335.1, AQG72583.1, yhhT_3, AQG72585.1, AQG72695.1, AQG72696.1, mprF, AQG72719.1, AQG73807.1, AQG73993.1, AQG73994.1, AQG74021.1, dltA, dltB, dltC, dltD
Beta-lactamase-related, and Lipoteichoic acid metabolic process: AQG72333.1, AQG72335.1, AQG72583.1, yhhT_3, AQG72585.1, AQG73807.1, AQG74021.1, dltA, dltB, dltC, dltD
Lipoteichoic acid metabolic process: AQG74021.1, dltA, dltB, dltC, dltD
Mixed, incl. Peptidoglycan turnover, and Antibiotic metabolic process: AQG73204.1, AQG73205.1, AQG73206.1, murQ, AQG73207.1
Mixed, incl. ATPases associated with a variety of cellular activities: AQG74183.1, AQG73547.1, AQG73548.1, AQG73549.1, AQG73550.1
Phosphotransferase system, EIIB, and Amino sugar and nucleotide sugar metabolism: glmM, glmS, AQG71654.1, AQG71655.1, AQG72199.1, AQG72302.1, ptsH, nagA_2, AQG72553.1, AQG72554.1, AQG72555.1, AQG72556.1, AQG72629.1, AQG72630.1, glmU, AQG73107.1, AQG73132.1, AQG73133.1, AQG73135.1, AQG73136.1, AQG73166.1, AQG73194.1, nagB, murQ-2, AQG73611.1, gmuF, AQG73658.1, AQG73745.1, AQG73746.1, AQG73747.1, AQG73748.1, AQG73749.1, AQG73750.1, AWJ15_12495, AQG73752.1, AQG73753.1, AQG73763.1, AQG73869.1, AQG73939.1
Phosphoenolpyruvate-dependent sugar phosphotransferase system, EIIA 1, and Amino sugar and nucleotide sugar metabolism: glmM, glmS, AQG71654.1, AQG71655.1, AQG72199.1, AQG72302.1, ptsH, nagA_2, AQG72553.1, AQG72554.1, AQG72555.1, AQG72556.1, AQG72629.1, AQG72630.1, glmU, AQG73107.1, AQG73133.1, AQG73136.1, AQG73166.1, AQG73194.1, nagB, murQ-2, AQG73611.1, gmuF, AQG73658.1, AWJ15_12495, AQG73752.1, AQG73753.1, AQG73869.1, AQG73939.1
Amino sugar and nucleotide sugar metabolism, and Phosphotransferase system, EIIB: glmM, glmS, AQG71655.1, AQG72199.1, AQG72302.1, ptsH, nagA_2, AQG72629.1, AQG72630.1, glmU, AQG73107.1, AQG73133.1, AQG73136.1, AQG73166.1, nagB, murQ-2, AQG73611.1, gmuF, AQG73658.1, AWJ15_12495, AQG73752.1, AQG73869.1
Amino sugar metabolic process, and Phosphotransferase system, EIIB: glmM, glmS, AQG71655.1, AQG72199.1, nagA_2, AQG72629.1, glmU, AQG73133.1, AQG73166.1, nagB, murQ-2, gmuF, AQG73658.1, AQG73869.1
Phosphotransferase system, EIIB, and ROK family: AQG71655.1, AQG72199.1, AQG72629.1, AQG73133.1, AQG73166.1, gmuF, AQG73869.1
Phosphoenolpyruvate-dependent sugar phosphotransferase system, EIIA 1, and CAT RNA binding domain: AQG72302.1, ptsH, AQG73136.1, AWJ15_12495, AQG73752.1
